UDP-alpha-D-glucuronate biosynthesis in Venturia inaequalis

Class: Nucleotide-sugar biosynthesis. Proteins placed by automatic annotation (unreviewed entries).

Sub-pathway: UDP-alpha-D-glucuronate from UDP-alpha-D-glucose
Step 1 of 1: UDP-glucose 6-dehydrogenase (EC 1.1.1.22). Genes: EG327_010961 (A0A8H3UFP4)
  UDP-alpha-D-glucose + 2 NAD(+) + H2O = UDP-alpha-D-glucuronate + 2 NADH + 3 H(+) [RHEA:23596]
